Organism: Tenacibaculum gallaicum. Proteins placed by automatic annotation (unreviewed entries).

Sub-pathway: (S)-malate from fumarate
Step 1 of 1: fumarate hydratase (EC 4.2.1.2). Genes: fumC (C7448_105218, A0A3E0HSI0)
  (S)-malate = fumarate + H2O [RHEA:12460]

Sub-pathway: isocitrate from oxaloacetate
Step 1 of 2: citrate synthase (unknown stereospecificity) (EC 2.3.3.16); citrate (Si)-synthase (EC 2.3.3.1). Genes: C7448_102333 (A0A3E0I7R7)
  oxaloacetate + acetyl-CoA + H2O = citrate + CoA + H(+) [RHEA:16845]
Step 2 of 2: aconitate hydratase (EC 4.2.1.3). Genes: C7448_10429 (A0A3E0HVG2)
  citrate = D-threo-isocitrate [RHEA:10336]

Sub-pathway: succinate from succinyl-CoA (ligase route)
Step 1 of 1: succinate--CoA ligase (ADP-forming) (EC 6.2.1.5); succinate--CoA ligase (GDP-forming) (EC 6.2.1.4). Genes: sucD (C7448_10590, A0A3E0HRB9), sucC (C7448_102461, A0A3E0I833)
  succinate + ATP + CoA = succinyl-CoA + ADP + phosphate [RHEA:17661]
  GTP + succinate + CoA = succinyl-CoA + GDP + phosphate [RHEA:22120]

Pathway: tricarboxylic acid cycle (carbohydrate metabolism) in Tenacibaculum gallaicum.
